A KEGG organism pathway
Organism: Luteibacter aegosomatis (Prokaryotes > Bacteria > other Gammaproteobacteria > Luteibacter)
Genes are placed on KEGG's reference pathway by orthology. The organism may not use every step.
Only part of this genome's gene assignments is listed here.

Reactions
  di-trans,poly-cis-Undecaprenyl diphosphate => di-trans,poly-cis-Undecaprenyl phosphate. di-trans,poly-cis-Undecaprenyl diphosphate + H2O <=> di-trans,poly-cis-Undecaprenyl phosphate + Orthophosphate (R05627, EC 3.6.1.27). Catalysed by undecaprenyl-diphosphatase: L2Y94_00475; undecaprenyl-diphosphatase: L2Y94_08195.

The pathway described above: Teichoic acid biosynthesis - Luteibacter aegosomatis
KEGG pathway laeg00552
Class: Metabolism > Glycan biosynthesis and metabolism
